Nucleotide-sugar metabolism in Streptococcus australis ATCC 700641

Class: Carbohydrate metabolism. Proteins placed by automatic annotation (unreviewed entries).

Member: UTP--glucose-1-phosphate uridylyltransferase (EC 2.7.7.9). Genes: galU (HMPREF9421_0554, E7S918)
  alpha-D-glucose 1-phosphate + UTP + H(+) = UDP-alpha-D-glucose + diphosphate [RHEA:19889]
